EMBL GEMs Hymenobacter daecheongensis DSM 21074: Pentose phosphate pathway
Organism: Hymenobacter daecheongensis DSM 21074
10 reactions and 9 genes.
The model file names no subsystems; reactions are grouped by the subsystem or pathway that their identifiers have in BiGG, VMH, KEGG or MetaCyc, so a group may be only a fragment of its pathway.

1. Glucose 6-phosphate dehydrogenase (G6PDH2r), EC 1.1.1.49
   D-Glucose 6-phosphate + NADP+ <=> 6-phospho-D-glucono-1,5-lactone + H+ + NADPH  (cytosol)

2. 6-phosphogluconolactonase (PGL), EC 3.1.1.31
   6-phospho-D-glucono-1,5-lactone + H2O => 6-Phospho-D-gluconate + H+  (cytosol)
   Genes: WP_084539076.1

3. Phosphogluconate dehydrogenase (GND), EC 1.1.1.44
   6-Phospho-D-gluconate + NADP+ => CO2 + NADPH + D-Ribulose 5-phosphate  (cytosol)

4. Ribulose 5-phosphate 3-epimerase (RPE), EC 5.1.3.1
   D-Ribulose 5-phosphate <=> D-Xylulose 5-phosphate  (cytosol)
   Genes: WP_073109784.1

5. Transketolase (TKT1), EC 2.2.1.1
   Alpha-D-Ribose 5-phosphate + D-Xylulose 5-phosphate <=> Glyceraldehyde 3-phosphate + Sedoheptulose 7-phosphate  (cytosol)
   Genes: WP_073110351.1 and WP_084539019.1

6. Transaldolase (TALA), EC 2.2.1.2
   Glyceraldehyde 3-phosphate + Sedoheptulose 7-phosphate <=> D-Erythrose 4-phosphate + D-Fructose 6-phosphate  (cytosol)
   Genes: WP_073107775.1 or WP_073110181.1

7. Sedoheptulose 1,7-bisphosphate D-glyceraldehyde-3-phosphate-lyase (FBA3), EC 4.1.2.13
   Sedoheptulose 1,7-bisphosphate <=> Dihydroxyacetone phosphate + D-Erythrose 4-phosphate  (cytosol)
   Genes: WP_073109493.1

8. Transketolase (TKT2), EC 2.2.1.1
   D-Erythrose 4-phosphate + D-Xylulose 5-phosphate <=> D-Fructose 6-phosphate + Glyceraldehyde 3-phosphate  (cytosol)
   Genes: WP_073110351.1 and WP_084539019.1

9. Phosphofructokinase (s7p) (PFK_3), EC 2.7.1.11
   ATP + Sedoheptulose 7-phosphate => ADP + H+ + Sedoheptulose 1,7-bisphosphate  (cytosol)
   Genes: WP_073110462.1

10. Ribose-5-phosphate isomerase (RPI), EC 5.3.1.6
   Alpha-D-Ribose 5-phosphate <=> D-Ribulose 5-phosphate  (cytosol)
   Genes: WP_073105595.1

Genes: WP_073109493.1, WP_073110462.1, WP_084539076.1, WP_073109784.1, WP_073105595.1, WP_073107775.1, WP_073110181.1, WP_073110351.1, WP_084539019.1